Phospholipid metabolism in Pseudomonas endophytica

Class: Lipid metabolism. Proteins placed by automatic annotation (unreviewed entries).

Member: acyl phosphate:glycerol-3-phosphate acyltransferase (EC 2.3.1.275). Genes: plsY (AQS70_16620, A0A0Q0XPA9)
  an acyl phosphate + sn-glycerol 3-phosphate = a 1-acyl-sn-glycero-3-phosphate + phosphate [RHEA:34075]
Member: phosphate acyltransferase (EC 2.3.1.274). Genes: plsX (AQS70_12940, A0A0Q0SMS6)
  a fatty acyl-[ACP] + phosphate = an acyl phosphate + holo-[ACP] [RHEA:42292]
